# Solute transport > carrier-mediated transport > APC superfamily > AAAP family > proline transporter (ProT)

Organism: Actinidia chinensis
Source: MapMan bin assignment (PLAZA 5.0)

Genes assigned to this bin (2):
- Actinidia07712
- Actinidia27827

Identifier: 24.2.3.4.3
Parent bin: Solute transport > carrier-mediated transport > APC superfamily > AAAP family
